Organism: Triticum aestivum
Source: PlantRegMap

Genes with the motif in their promoter (1037):
Traes_4AL_42FD13EC2, Traes_4BL_181B3F4E5, Traes_1AS_35E2ECF57, Traes_6BS_165C5AFD9, Traes_4BS_6BF83E49B, TRAES3BF033700020CFD_g, Traes_3DL_ACA5C68C9, Traes_7DS_0536E73E5, Traes_1BL_2B7961A65, Traes_5DL_8FA3CC2F3, Traes_2DL_5E84D5410, Traes_2BL_8E1624E11, Traes_4BS_5D003F350, Traes_5BL_90FA336C8, Traes_4DS_53CB32CF1, Traes_6AL_73E54964D, Traes_4BL_0C86BB8F2, Traes_4AL_0D7ACC0CA, TRAES3BF015500020CFD_g, TRAES3BF076600020CFD_g, Traes_2AS_70A738C1B, EPlTAEG00000001397, Traes_4BS_F8306A9EE1, EPlTAEG00000001887, Traes_1AL_49DF85420,
Traes_5BL_9631626C7, Traes_6DL_A923D8085, Traes_6AL_BC4C52162, Traes_1DS_A20A4E400, Traes_1AS_A053EC112, Traes_1AL_0C964B45F, Traes_6DL_377580D50, Traes_2BL_D4386368B, Traes_6AL_33DE178C5, Traes_1BL_A691CB10B, Traes_4AL_D411C0E60, Traes_4BL_AF283E0BF, Traes_5DL_D1D0CA79E, Traes_1BL_5777D2F35, Traes_2AL_189D6889B, TRAES3BF090900010CFD_g, Traes_2BL_6AEE8AC28, Traes_1BS_59CC9AD5F, Traes_6AS_1E6988976, Traes_2AS_D6132839E, Traes_1BL_3D31CB42B, Traes_7DL_3340B022B, Traes_2DL_66F9CEA3C, Traes_4BL_A338A98AF, Traes_4DL_50706830B,
Traes_2DL_4BC8DD84A, Traes_7AS_DB7E8E4FF, Traes_5AL_2DF2D40C9, Traes_7DS_B6EC17328, Traes_4AS_FA4BBDBF9, Traes_7AL_9A56C6442, TRAES3BF102200010CFD_g, Traes_7BS_A17576293, Traes_2BS_494F02775, Traes_1BL_2D80D3C65, Traes_2BL_664AA347A, Traes_2AL_97957E65A, Traes_4BL_65AB61144, Traes_1BS_56AFEB204, Traes_2BL_9B9195C2E, Traes_1DL_F2457EDE2, Traes_7DL_13C9CB4C3, Traes_3B_9B8E20A29, Traes_1AL_21BDC2BB5, Traes_7BS_9D86AA119, Traes_7BS_FCB72A3FA, Traes_4DS_94005294B, Traes_5DS_0B17FFD55, Traes_6BS_E63E326DB, Traes_2BL_6D64C6B19,
Traes_5DS_BC52603B0, Traes_7BL_F79A89E60, Traes_4BS_D48136388, TRAES3BF032500010CFD_g, Traes_6DS_75148C7DB, Traes_1DS_293CE0027, Traes_4BS_F65ED7D1B, Traes_2BS_1733E4AAF, Traes_5BL_0557FABF5, TRAES3BF029800030CFD_g, Traes_6AS_680CEF9F6, Traes_1AL_1DCEF18ED, Traes_5BS_248221339, Traes_3AL_288632FF6, Traes_5BL_58CAE6F7B, Traes_2AS_1913BF8B3, Traes_7AL_30489FF9B2, Traes_4AL_D0BAF8E70, Traes_5DL_EB12DA6FD, Traes_2BL_FDFB73D87, TRAES3BF060400100CFD_g, Traes_4BL_0DE363839, Traes_1AL_5FD3B3577, Traes_6DL_8D7836773, Traes_1AS_A915689FB,
Traes_3AL_92D0EFD1D, Traes_5DL_0FE117A1A, Traes_3DL_C5F070F2E1, Traes_2BS_A3CE97D90, Traes_6DL_9A2E209E1, TRAES3BF093200190CFD_g, Traes_2BL_6F3D21EA7, Traes_3DL_29865507F, Traes_3AS_30CF6661C, Traes_4BL_576D0D6B9, Traes_7BS_B54492B69, Traes_5BL_51E443701, Traes_6AL_C7D2C37F4, Traes_6AS_68F131CA5, Traes_5BL_1C01FBFC1, Traes_6DL_3945FC9B7, Traes_3AL_810D525D2, Traes_5DL_F63E3A4BE, Traes_4BS_85441D6F7, Traes_6AL_EB1C8B1D7, Traes_3DS_F9F3AA9B5, Traes_2BS_5EBC88E56, Traes_4BL_DFD8B778D, Traes_2DS_7577A6E06, Traes_5AL_F987C19D5,
Traes_6DL_1663D210B, Traes_5BS_92E784CCA, Traes_3AS_B29B93DD41, Traes_5DS_6696F604C, Traes_3DL_838442186, Traes_1DL_30F34E129, Traes_5BS_602200716, Traes_3AS_43073F74C, Traes_6DL_E84B04F49, Traes_6AL_AC4D1A67F, Traes_5DL_034CABEFD, Traes_3AL_FE8836E99, Traes_5DS_CB04CF707, Traes_1BL_73E5A673A, Traes_2DL_9A5C1871B, Traes_5DL_964A2C94E, Traes_5DL_5D9A58F00, TRAES3BF060100040CFD_g, Traes_5BL_4497A137C, Traes_4AS_B18C694F1, Traes_2BS_5FA2FA954, Traes_7DS_E1EE3E8A4, Traes_5BL_0DF672776, Traes_2BL_95044D775, Traes_4AL_07DD1A9CD,
Traes_2AS_E3638EE97, EPlTAEG00000004739, Traes_7AL_46F73E667, Traes_6DL_47F755754, Traes_4BS_F7359FA2E, Traes_7DS_219826521, Traes_4AL_D2D2EAD80, Traes_2BS_DF9FFA81F, Traes_4AS_9A27D0D78, Traes_5DS_B420915D1, Traes_5BL_57D831CCB, Traes_1AS_C8BAC0BEC, Traes_6AL_88B782B2B, Traes_7DS_5859D8F4B, Traes_1DL_19B4BD837, Traes_6AS_D53012516, Traes_6DL_12B2487BC, Traes_1DL_4D7C10235, Traes_6DL_EE21B78FE, Traes_1BS_AF81FE0E3, Traes_6DL_D314042B6, Traes_7AL_29CA73682, Traes_2AL_199388239, Traes_2AS_FE9AC4EDD, Traes_4DS_214C38862,
Traes_4AL_A0565AC4C, Traes_2BL_9FEE99FDE, Traes_4AL_2F7E6536A, Traes_6BS_742A06EDD, Traes_2BL_7773443DD, Traes_2BS_45CD5B99E, Traes_1DL_645A2ECC0, Traes_5DL_FF162152A, Traes_1AS_BC9714E23, Traes_4AL_C2DAF8C4F, Traes_2DS_9570A4143, Traes_7DS_D53C39769, Traes_7DL_43B2DBB18, Traes_2DS_DFADDF6CE, Traes_5DL_F2EB5A102, Traes_2AS_CE6BAA9C8, Traes_1AL_B77FFBAFC, Traes_2BL_067EEDAB7, Traes_7DL_CCF7CC52C, Traes_6DL_7E9F8A3B5, Traes_7DS_4079CFD9B, Traes_4BS_F8306A9EE, TRAES3BF037500040CFD_g, Traes_6BL_7863DA66A, Traes_2DS_3C41744A7,
Traes_3B_4CEBF40FF, Traes_2DL_EE62B4533, Traes_6AS_654EEF96B, Traes_4DS_F0C4FFBA9, Traes_1AS_FE4CF4197, Traes_5BL_617E32F8C, Traes_5BL_299B9E6A7, Traes_7AL_845FF9388, Traes_1AS_22D30F759, Traes_7DL_428992600, Traes_4AS_B8D420074, TRAES3BF024300280CFD_g, Traes_4AS_B5988C5A1, Traes_2DS_3B16D8173, Traes_4DL_2A7895E16, Traes_5BL_54241D412, Traes_1BS_4E2FA3101, Traes_5BL_3751B3EED, Traes_5DL_206E807A4, Traes_2DS_3BDD53E0F, Traes_6AS_52C59C68D, Traes_5BS_F1CCAC02B, Traes_2AL_3A0D449C1, TRAES3BF091200050CFD_g, Traes_4AS_167FECEB8,
Traes_5DS_3FA446382, Traes_7AS_D2DD24BF3, TRAES3BF077700010CFD_g, Traes_6BS_DD0A915FA, Traes_4DS_DFB744C81, Traes_4BL_662A9D4FE1, Traes_2BL_A57F448DE, Traes_5BL_87CFD581E, TRAES3BF019000040CFD_g, Traes_2DS_FC958AA5B, TRAES3BF108800030CFD_g, Traes_5BS_4CEBF40FF, Traes_2BL_A22973E4C, Traes_2AL_F114811F4, Traes_1DS_CD79239C8, Traes_5AL_D45BCF3E2, Traes_1BL_3D42EA937, Traes_2BS_A984C71A6, Traes_1AL_D9422FB50, Traes_6BS_BEE0205A4, Traes_3AS_4461EF008, Traes_2BS_51C9391F91, Traes_6BS_826257F1B, Traes_5DL_7ACFC3249, Traes_6DL_75468CCAB,
Traes_5DL_02F607510, Traes_7BL_F590C0638, Traes_4BL_25D8F8279, Traes_7BS_C157AB576, Traes_4AL_4CEBF40FF, TRAES3BF012400020CFD_g, Traes_6DL_00650EDD1, Traes_2BS_A5292DE10, Traes_1BL_FEA84395F, Traes_5BL_23BF5DC79, Traes_4AL_CF66B7BE2, Traes_5DS_33428252D, Traes_4AL_97CDAC3EB, Traes_3DL_6B76B109A, Traes_2AL_D671D42E5, Traes_2DL_91E53D238, Traes_1AL_AD08011AD, Traes_2BL_654E43557, Traes_5DL_023BCC421, Traes_6DS_8B1C9EEB7, Traes_1BL_22792969C, Traes_5AS_AB57A07C1, Traes_7BL_68AA064BC, Traes_5DL_306234946, Traes_1DL_E2F8387A4,
Traes_5BL_038FF9C78, Traes_7AL_8EB535289, Traes_3DS_5BFA1D3D1, Traes_7DL_900FC1DF2, Traes_4AL_1824336B8, Traes_6AS_18F0EEEE5, Traes_5AL_AFCABDCCC1, Traes_3AL_DD9C68EE7, Traes_6DL_D17FFDCC1, TRAES3BF053500110CFD_g, Traes_5BL_2C0792D10, EPlTAEG00000007375, Traes_1AL_85A5BDE5F, Traes_2AS_1DA0B1E24, Traes_7AS_63D8B30B3, Traes_2AS_95611CAD2, Traes_1DS_B212BEF3B, Traes_7AS_60F755E22, Traes_3DS_B087BA218, Traes_2DS_7D3B11532, Traes_5BL_ECFA95761, EPlTAEG00000008191, Traes_2DL_6E8DD862E, Traes_6AS_ABECDDF1D, Traes_1DS_2CB60CBE8,
Traes_1AS_49D585BA6, TRAES3BF058100100CFD_g, Traes_2BL_8FED05903, Traes_5BL_1F4B25459, EPlTAEG00000006323, Traes_5DL_4C7C9A420, TRAES3BF043600040CFD_g, Traes_7AS_76670DCAB, Traes_5BL_94F42F9A7, Traes_7BS_AFBABD7F11, Traes_2AL_A43C311AA, Traes_5DS_D0C011692, Traes_2AL_19401E3F3, Traes_2BL_D49E9EB26, Traes_7DL_2A079DBC4, Traes_3DL_266169C52, Traes_1BS_8A9B3CE82, Traes_2AL_137C6A2C4, TRAES3BF067100010CFD_TG, Traes_3DL_A3D46AF86, Traes_5BL_529801541, Traes_5DS_2A5895789, TRAES3BF010400360CFD_g, TRAES3BF023500010CFD_g, Traes_2DL_D0EC44D0B,
Traes_6AS_E2135DCA4, Traes_3AS_D1D99CCFC, Traes_1DL_BFD641AD9, Traes_4BS_16D0894FB, Traes_1AL_EAE37DF16, Traes_4DS_29B7D0F80, Traes_7DS_62264B1E9, Traes_5DL_4CB64DF82, Traes_4AL_AF23ECF39, Traes_2DS_89194EC7E1, Traes_3AS_B29B93DD42, Traes_4AL_398B38CAB, Traes_6BL_2981FD934, Traes_7AS_2E71FF758, EPlTAEG00000003835, Traes_4BS_7F9ED09A6, Traes_5BL_F0CFD6E05, Traes_2DS_F30D18196, Traes_2DS_33EEEAFE1, Traes_7DL_E10DDB382, Traes_1DS_B212BEF3B1, Traes_1AL_CD486E87A, Traes_1DS_A22F0D613, Traes_2BS_673C41B38, Traes_2AL_EE9222AC5,
Traes_4BS_84C9C0C4E, Traes_5BL_63BE8E19B, Traes_1AL_10D5A8CE5, Traes_3DS_6357CED97, Traes_4DS_52558EEFD, Traes_4BL_4CEBF40FF, Traes_5BL_BE27D9956, Traes_1DS_35365657E, Traes_5BL_6A07C453D, Traes_6DL_47AC09404, Traes_4BS_7C4CA591A, Traes_4BL_4F98945E3, Traes_2AL_37E69D40E, EPlTAEG00000003612, TRAES3BF026700120CFD_g, EPlTAEG00000005399, Traes_5BL_654EC9CB5, EPlTAEG00000007423, Traes_7DL_4983085A1, Traes_5DL_C65153D64, Traes_4BL_2AE2D5F9C, Traes_6DL_DF084B211, Traes_5AL_647E44702, Traes_5AL_D0E9F6CAC, Traes_2AL_6F240D77A,
Traes_4AL_495BDF779, Traes_5DS_CA7EFFF42, Traes_1AS_1DDA1FCAB, Traes_1AL_BEFAA871B, Traes_1BL_96C6A1112, Traes_1AL_949192827, Traes_5DS_438FF99FC, Traes_5BS_AE9A54888, Traes_1AL_CC827E5C6, Traes_5DL_722FB1E5C1, Traes_2DL_D5B705454, Traes_7AL_72A908F12, Traes_4AL_D95FB66D7, Traes_6AL_2A1DD517B, Traes_2AL_3C7815CD5, Traes_7AL_419146F7D, Traes_4DL_AF3718AC7, Traes_1BL_A1264C411, Traes_4DS_88FFBF4EE, Traes_7DL_AB67A0B36, TRAES3BF033000060CFD_g, Traes_2BL_7CD79735B, Traes_1DL_0162A6BAC, Traes_2BS_80303F98B, Traes_2BL_DADAA7CC0,
Traes_2AL_FB92EC680, Traes_2BS_CADB1C601, Traes_5BL_38DB82ACF, Traes_6AS_AE7376F74, Traes_2AL_3808C9EC7, Traes_5BL_9631626C71, Traes_1BL_6FD27DB24, Traes_5BL_DC185AE13, Traes_7AS_80526B93D, Traes_3DL_0BA6A3FF4, TRAES3BF106700030CFD_g, Traes_5DL_28CE15993, TRAES3BF081500050CFD_g, Traes_6BS_2858DDA68, Traes_1BL_EC9A57F9E, Traes_3DS_E3A5E0838, Traes_2BS_DDCEEE1DE, TRAES3BF100000030CFD_g, Traes_3DL_FAF266424, Traes_5BL_4CEBF40FF, Traes_6DS_A6B89FCF4, TRAES3BF057400020CFD_g, Traes_7DS_15F88BD86, Traes_5BL_625657BE4, Traes_7BL_B73B43D74,
Traes_7AL_EA538BD77, Traes_7DL_23C901DF6, Traes_6BS_52CA682FD, Traes_3AL_32A4112A0, Traes_7DL_807EB60BD, Traes_3AS_662DE380F, EPlTAEG00000008824, Traes_7AL_30489FF9B1, Traes_5DS_B99228151, Traes_2BS_019FCAD9B, Traes_6BL_30ACE5681, Traes_3AS_3FD5C992D, Traes_6BL_A1B256464, Traes_4AL_90B80CAC5, Traes_1DL_0706A4E89, Traes_2BS_7C174F31D, TRAES3BF114000030CFD_g, Traes_4BL_1E7270AED, Traes_5BL_68CEFB937, TRAES3BF002300010CFD_g, Traes_2DL_2536A1C8C, Traes_7AL_30489FF9B, Traes_2AS_64063A59B, Traes_1DL_EFDDF3BAA, Traes_5BL_833F9BBCA,
Traes_5BL_CC18CAD72, Traes_3DS_074E65730, EPlTAEG00000002146, EPlTAEG00000007950, EPlTAEG00000009620, TRAES3BF280200010CFD_g, Traes_5BS_A89635EA4, Traes_4AS_E956BFDEA, TRAES3BF061400020CFD_g, Traes_2DS_3459C1E18, Traes_2BS_FF5A68083, Traes_6DL_8C9332DE8, Traes_1DL_32AF5C75D, Traes_5DL_208B928A8, Traes_6DL_BD1513D921, Traes_5BS_73AE94403, TRAES3BF099400010CFD_g, Traes_7DL_6F13E950A, Traes_3AS_A30999AE5, Traes_1AL_816D5E159, Traes_1DL_A98895092, Traes_7DL_A3892D52D, Traes_6AS_7A9A07B40, Traes_5BL_B50AAABF2, Traes_1AS_4CEBF40FF,
Traes_5AL_955AA0EDA, Traes_1AL_50A92A79C, Traes_2DS_D9597124C, Traes_2DS_D2263FB0B, Traes_2AS_38949B685, Traes_2BL_9212477E8, Traes_4DS_BB1C368C0, TRAES3BF272600020CFD_g, Traes_7DS_B03A6813A, Traes_3DL_C5F070F2E, TRAES3BF082100150CFD_g, TRAES3BF047500100CFD_g, Traes_6DS_98BC34937, TRAES3BF103500010CFD_g, Traes_5AL_4BC770677, TRAES3BF110000070CFD_g, Traes_5BS_9567922F7, Traes_6BL_D65EC1432, Traes_4BL_E74923982, Traes_5BL_83495AC81, Traes_7AL_BD2097EF5, Traes_5DL_0BE2B1D42, Traes_5AL_1642902C3, Traes_5BL_FCD97AA69, Traes_4BS_E72254AFA,
Traes_5BL_634C3B43F, Traes_5DL_B66154575, TRAES3BF175400030CFD_g, Traes_7AS_D5DF6040E, TRAES3BF069000030CFD_g, Traes_3DL_705CE4B79, Traes_2AS_4A119917C, Traes_1AL_783DB203B, Traes_5BS_7C0EA9D4A, Traes_2BL_6F5788E6F, Traes_6BS_C7BF687C2, Traes_6BS_8FD706381, TRAES3BF060900010CFD_g, Traes_5AS_3567ABCDE, Traes_1AL_7041CB930, Traes_2BS_9420D88C2, Traes_6AL_691F5142C, Traes_1BL_ABD71C935, Traes_5DS_744DF4EE7, Traes_7AL_FBB40184A, TRAES3BF068600040CFD_g, Traes_1AL_52C211385, Traes_2BL_2FD539228, TRAES3BF060500220CFD_g, Traes_5BL_631FCC555,
Traes_4AL_09CB42FFB, Traes_2BS_019FCAD9B1, Traes_5DL_1D17F685A, Traes_7AL_D9E22D490, Traes_1BS_8FCDA2C41, Traes_1DS_0EF194783, Traes_1AL_7EFB200B1, Traes_2DS_BD1D507B5, Traes_4BL_C05C666BC, Traes_1AS_96F0745A2, Traes_5BS_63C5EB32F, Traes_3DL_D8FFA5D88, TRAES3BF012100010CFD_g, EPlTAEG00000009153, Traes_5DL_CE48C5E39, Traes_4BL_F77AE3447, Traes_5DS_8C2573F8F, Traes_5DL_C997FC7EF, Traes_7BL_B79F6AAA4, Traes_4BS_F49948B7B, Traes_4BS_956F5FC60, Traes_3B_6F540DE65, Traes_6BS_4CEBF40FF, Traes_6AS_F98A046A4, TRAES3BF021600240CFD_g,
Traes_2AL_411B944D6, Traes_4DS_3D34E7E83, Traes_5AL_4CEBF40FF, Traes_5BL_69D450D3A, Traes_4BS_180379032, Traes_6DL_8F00A6328, Traes_4BL_3D1E5E834, Traes_2BL_00211A25E, TRAES3BF130100040CFD_g, Traes_7BS_110399D6A, TRAES3BF090400050CFD_g, Traes_4AL_F99FCB25F, Traes_2BL_7CEC6A8D7, Traes_7DL_893E53DB0, Traes_1BS_1F372BED3, Traes_4BL_DE8F6E229, TRAES3BF171700160CFD_g, Traes_3AS_973D815AE, Traes_7DL_653B0917D, Traes_2AL_740F73DAD, Traes_4AS_6D7CDA716, Traes_6AL_52624EFBF, EPlTAEG00000003503, Traes_1AL_1EBD4E9F5, Traes_7AL_5A3C49419,
Traes_2BS_DCE964DEC, Traes_7AS_5F31DACE1, Traes_5BL_CC5BEE88D, Traes_1AS_7421B0D41, Traes_7DS_1ED94344B, Traes_1AS_6EDAD815E, Traes_2BS_3B5DE7AF2, EPlTAEG00000009060, Traes_5DL_71AE9D3EB, Traes_1AS_DCABDBF92, Traes_4AL_4697032BE1, Traes_2AL_B2702445B, EPlTAEG00000004045, Traes_2AL_6AB869605, EPlTAEG00000004085, Traes_5DL_268762B41, TRAES3BF060500010CFD_g, Traes_4DS_08BEA1CD61, Traes_4DS_D3834A8D2, EPlTAEG00000008169, Traes_4AL_1003DC98C, Traes_5BL_AF29F56C1, Traes_1DL_75E3462881, Traes_2DS_22500FA4F, Traes_6DS_5C6F70C32,
Traes_2BS_0088549EE, Traes_5AL_B17C68EB4, Traes_5DL_6F35734C4, Traes_2BS_D4EBD9C6E, Traes_6BL_CC009B78A, Traes_1BL_ACC9DDA86, Traes_7DS_4DC1C5126, Traes_5BL_3B2B6C933, Traes_1DS_C0BF6EC40, Traes_4AS_53D5BBB68, Traes_2BL_4DA0C4B30, Traes_4BS_ACD70539F, Traes_2BS_6574833B9, Traes_5DS_C612CC5761, Traes_3AL_762B834F8, Traes_2DS_2A566C003, Traes_4BL_18F96F08A, Traes_2DS_68207C391, Traes_4AS_9FDF1BC1C, TRAES3BF036000170CFD_g, Traes_3AS_62EE06A5D, Traes_4BL_8FFDB76FB, Traes_4DL_EDE04BD04, TRAES3BF005500020CFD_g, Traes_5BL_034308EEC,
Traes_7AL_B0F656C3E, Traes_4AS_77961637A, EPlTAEG00000006154, Traes_4BS_79F360321, Traes_1BL_FB5EA07C2, Traes_2BL_B6CA439C5, Traes_6DL_337A687DD, Traes_1AS_ED31ACF8B, Traes_4DL_EAB1F8DBA, Traes_7AS_F4C078D51, Traes_5BL_9581C95D5, TRAES3BF265000020CFD_g, Traes_5DS_2188BE22C, Traes_5DS_7070A1561, Traes_4AL_4653F40EF, Traes_6DL_F47CFC6D9, Traes_4DS_A3AD43C59, Traes_7DL_47F44D60A, Traes_3B_83C9BCCBF, Traes_2AL_5C7E76139, Traes_4BL_DEC508800, Traes_5DS_64BDFB2CF, Traes_2AL_BDB97A5BA, Traes_3DS_7CFCF07FC, Traes_2DS_A3DACD282,
Traes_4AS_91D4C5213, Traes_1BS_336C90B81, Traes_7AL_4CEBF40FF, Traes_7BS_7E9C070B8, Traes_7DS_8C23DD4C2, Traes_1BL_4CEBF40FF, Traes_2BS_64BD37C41, Traes_5BL_686C04088, Traes_2DL_BF66EF7B1, Traes_6DL_518F5BCCC, TRAES3BF172200130CFD_g, Traes_2AL_21264B272, Traes_5AL_69A2CBFC4, Traes_6AL_751C1A39D, TRAES3BF164000020CFD_g, Traes_1BL_AE37B6C66, Traes_3AS_38313C290, EPlTAEG00000005248, Traes_3B_0B4A5999D, Traes_4BL_F6A0E1CCB, Traes_4BL_5406CAE71, Traes_4BS_5673FB90E, Traes_5BL_9FE55989B, Traes_4DL_F6ECCBBB9, Traes_4BS_BE3874083,
Traes_5BL_402FB4A3F, Traes_4DS_AB2BEFAB3, Traes_4BS_5811D49B7, Traes_7AL_47E292A21, Traes_1AL_31EE3550E, Traes_5AL_6FC6B8D8A, Traes_4BL_16D361B93, Traes_4BL_34AD21A20, Traes_7BL_07A12B792, Traes_1BS_CE144DF81, Traes_4AL_C06758EF0, Traes_2DS_9F6EA1670, TRAES3BF091800100CFD_g, Traes_3AS_B16776F66, Traes_5DL_426297FC7, TRAES3BF024600040CFD_g, Traes_1AL_2AA9CB98D, TRAES3BF066100080CFD_g, Traes_6BS_B2F666D2C, Traes_1AL_20886CABD, Traes_4BS_0BDB0D05C, Traes_4DL_F7B5BD883, TRAES3BF075700010CFD_g, Traes_5BL_2370D1575, Traes_2BL_E64A6FB70,
Traes_5BL_2F8F8CD07, TRAES3BF060100020CFD_g, Traes_4BL_F49830790, Traes_4AS_8610A0310, Traes_4DS_4CEBF40FF, Traes_2BS_55E9784DF, Traes_5BL_E63627BC8, TRAES3BF023500020CFD_g, Traes_2AS_142DEE1D5, Traes_2AS_F2457EDE2, Traes_2BL_910B5023D, TRAES3BF015500010CFD_g, Traes_1BL_EB5EF0E56, EPlTAEG00000005291, Traes_6BL_5ED9D6DEF, EPlTAEG00000008866, Traes_5BL_02F8B4BFF, Traes_4DS_AFB7DD996, Traes_3B_6C0E89B8D, Traes_6AS_4F0EAD407, Traes_4AS_0FF98225C, Traes_4AS_3A0BFEDF9, Traes_2DL_8D010DF80, Traes_1BL_682638D5F, TRAES3BF109700010CFD_g,
Traes_2DS_F9C045292, Traes_1DS_B84467B9B, Traes_2BL_453BA2709, Traes_5BL_1DDC04E95, Traes_2AL_BA387175F, Traes_5DL_D041E41AB, Traes_6AS_0D50E58F7, Traes_2DL_C1E7BE2F2, Traes_2DS_78A6DB299, Traes_7DS_843428BE8, Traes_2BL_B57FE39ED, Traes_4AL_CF95F8A58, Traes_1AL_A22448033, Traes_7BS_8A47ECC07, Traes_4AL_CF6130092, Traes_1DS_81F8A8743, Traes_1AL_A5C48D7F7, Traes_7BL_DD1078ECB, Traes_2DS_81D62E5E9, TRAES3BF037500140CFD_g, Traes_6AS_7C2E44ED8, Traes_5BS_CA56C0501, Traes_3AL_D028AA9E8, TRAES3BF037700050CFD_g, TRAES3BF024200010CFD_g,
Traes_4DS_26BB723C8, Traes_3DS_F18F3A1A1, Traes_1AL_88D49649D, Traes_5DL_885A58CBA, Traes_6BS_6D9026EAE, EPlTAEG00000002852, EPlTAEG00000004435, Traes_6DS_B3BD3031B, Traes_7AS_54BAE64B5, Traes_5DL_4FCDCE11D, Traes_4BS_6DD89781C, Traes_2AL_AF63858FF, Traes_1AS_986E58F04, Traes_2BS_6F4653ADE, Traes_6DS_D82A14413, Traes_5BL_C2576EA84, Traes_4DL_000F5B03C, Traes_5DL_8629EC029, Traes_5AS_6F6C88D76, Traes_4DL_65CDCF95A, Traes_4BL_E72E34754, Traes_7AS_BAAE8129E, Traes_7AS_F0BC5DBA8, Traes_1BL_FF827FAE21, Traes_2AL_24289590E,
EPlTAEG00000009150, Traes_2BL_63C8E35E4, Traes_2BL_5016E6758, Traes_2DL_5E0E44CA3, Traes_2AS_C823DE88A, Traes_6AS_FD8F6B539, TRAES3BF050800130CFD_g, Traes_2DL_6B5326677, Traes_7AS_4E9AB3A15, EPlTAEG00000007580, Traes_1DL_0342B44CD, TRAES3BF011700090CFD_g, TRAES3BF276600050CFD_g, EPlTAEG00000005545, Traes_1BL_1A885E733, EPlTAEG00000009614, Traes_3DS_A65D97407, Traes_1AL_4E3F366BB, Traes_5BS_022CDBF84, Traes_2BL_638E108B8, Traes_4BS_BDCA9AD4D, Traes_1BL_D20749C1D, Traes_3AS_B29B93DD4, Traes_5BS_AA1D215E9, Traes_7AS_BAE1C8CEE,
Traes_2AL_B7F30A338, EPlTAEG00000000243, Traes_2BS_5187F710F, Traes_2AS_47640C27B, Traes_5BS_6E1976090, Traes_5DL_6F331D85E, Traes_7AS_4CEBF40FF, EPlTAEG00000002014, TRAES3BF050500020CFD_g, EPlTAEG00000007768, Traes_4DL_C2F35966E, Traes_4DS_EC288617E, Traes_2AS_9B3DEDDAB, Traes_2AS_995A27C9E, Traes_1DS_D8B54340D, EPlTAEG00000003622, Traes_4BL_FCFBF3C90, Traes_1AS_06988AF2C, Traes_2DL_0DFFD3CE2, Traes_5BL_3E7812C78, EPlTAEG00000004462, Traes_1DS_C5434CCB9, Traes_1BL_7D66557D7, Traes_4AS_8B4BD912B, Traes_3AL_B27F0D4FF,
Traes_6DL_CFCDD7AD9, Traes_4AL_3505A065D, Traes_4BL_EE5A99258, Traes_1DL_F3EE0158D, Traes_5BS_7DDBE5B89, Traes_2AL_FAA384931, Traes_1BS_CF75D4172, Traes_2BL_B397F2CE3, TRAES3BF117800010CFD_g, Traes_2AS_5F9FFE3E6, Traes_1DS_C1C8C0BF9, Traes_5BL_128918E7A, EPlTAEG00000008669, Traes_4DS_7B10CE75F, Traes_1BL_2342E70C5, Traes_4BL_68C7E05FD, Traes_3AL_F2457EDE2, Traes_1BL_F01FD0B63, Traes_5BL_8B6FE75D7, Traes_1AS_343F208CE, Traes_1BS_F84B94DC8, Traes_2AS_C25105D58, Traes_2BS_43A8E1EC8, Traes_1BL_C77593483, Traes_7BL_BAFAE0AE2,
Traes_1BS_5A23A63FA, Traes_1BS_04ABBE7F1, Traes_3AS_F0C8D9FAC, TRAES3BF168400190CFD_g, Traes_5DL_B1DDA0330, Traes_1BS_397574C37, Traes_2BL_8F37B9962, Traes_5DL_50C15318E, Traes_2AL_11703FFF3, TRAES3BF224000010CFD_g, EPlTAEG00000008707, Traes_4DS_75ADC8B4C, TRAES3BF058700050CFD_g, Traes_4BS_E01B5DAC9, Traes_2DL_0B8CC2FE7, Traes_2BL_5A62BB73D, Traes_1AL_F1970FAAB, Traes_5BL_B8424D2E6, Traes_2AL_054360BDD, Traes_4AS_CB1F29F48, Traes_6DL_13703732A, Traes_7DL_00206A287, Traes_5DL_DD8A0F6BE, Traes_1BL_730B77AAC, Traes_5DS_F52BF30AA,
Traes_3AL_8EC5476B6, Traes_2AL_39F789674, Traes_2AS_011CB614B, Traes_1BL_5CD8FB94C, Traes_5BL_29CC4827A, TRAES3BF114000020CFD_g, Traes_3AL_286D19F22, Traes_6DL_71190147F, Traes_3AL_978349981, Traes_1AS_536E18ACD, Traes_2DL_7C96F8434, Traes_3B_65881BE4A, Traes_5DL_F409A9BD7, TRAES3BF110300050CFD_g, Traes_5BL_4D65B66E2, TRAES3BF033800020CFD_g, Traes_5DL_D9D7F1B87, Traes_7DS_DBB164A3E, TRAES3BF026500130CFD_g, Traes_1AL_95E05F3D5, TRAES3BF265200050CFD_g, Traes_1AL_91299CB97, Traes_3B_AFA81CB35, Traes_6DL_4D6EBF4B5, Traes_5AL_289D306C0,
Traes_1BL_7AC0F4D0B, Traes_2DS_3F08EB593, Traes_1AL_4E3618C24, Traes_5BL_6565F0764, Traes_1BS_7ED952EB4, TRAES3BF087800010CFD_g, Traes_5BL_2D1D16169, Traes_3AS_18077EAE0, Traes_4DS_298B8DDB6, Traes_7AL_5D21C6368, Traes_5AS_1CC1D6EEE, Traes_4DL_C63568081, Traes_6DS_0A63BBC50, Traes_1DL_0959B642D, Traes_1DS_4CEBF40FF, Traes_1DL_62141109C, TRAES3BF035000150CFD_g, Traes_4AL_2FC39B934, Traes_5AL_99EC501FE, Traes_1AL_DA0591A69, Traes_2DL_E6CD5A5D0, Traes_1DS_DEA870752, Traes_1DS_F3A99134B, Traes_7AL_F45599D0D, TRAES3BF117900060CFD_g,
Traes_1AS_DD43CEBFC, Traes_4AL_B6992AAA6, TRAES3BF013000030CFD_g, EPlTAEG00000008438, Traes_7AS_9889BB0FC, Traes_5DS_4D71C4069, Traes_4BS_D3E9AFD34, Traes_2DL_2AF7225FF, Traes_5DL_0DD5BCE63, Traes_1BS_E7818200D, Traes_3DL_4C6CB54E0, TRAES3BF114300030CFD_g, Traes_4DL_184496971, Traes_4BL_674E6B910, Traes_5DS_43D822AF2, Traes_2BS_CB618F677, Traes_7DS_3393E37FF, Traes_3DL_550A28DCA, Traes_1AL_E1217EB7D, Traes_2DL_5DD3B00F8, TRAES3BF060100020CFD_RG, Traes_5BS_C731E0F53, TRAES3BF105300040CFD_g, Traes_6BL_A04A371D0, TRAES3BF056400020CFD_g,
Traes_2BL_AFB776DB6, Traes_4DL_4CEBF40FF, Traes_7DL_DF97DD324, Traes_7BL_A5E1C1889, EPlTAEG00000002330, Traes_5BL_0E1F6113D, Traes_5DS_C87840EBA, Traes_2DL_D032C3F85, Traes_5BL_AD655C014, Traes_5BL_47475B33B, Traes_5DL_7A6519141, Traes_7DL_2E73197CC, Traes_4DS_2B224D6A4, Traes_5BS_AFCAA8A89, Traes_6AS_5B414F54C, Traes_5BS_829792FF6, Traes_6DS_8C9544AC8, Traes_7BL_3FD0960DE, Traes_3DL_D9F92232E, Traes_2BS_17EF3E7AE, Traes_7DS_85BC6FA54, Traes_3DL_A839AA952, Traes_2AS_5365E168E, Traes_6DS_4CEBF40FF, Traes_5BL_29EA774C1,
Traes_4BS_4CEBF40FF, Traes_2BL_46BA39C7B, Traes_4BS_DD10197D5, Traes_2AL_3590EA0E01, Traes_5BS_C088FFD8B, Traes_1DS_97DDD3DBB, Traes_1BL_4CEBF40FF1, Traes_7BL_9E2E412EE, TRAES3BF117500080CFD_g, Traes_6BS_97770F04E, Traes_6BS_FCE059092, EPlTAEG00000009262, EPlTAEG00000001548, Traes_6DS_78BA48DB9, Traes_4DL_FD0E395E1, Traes_1BL_8342F9575, Traes_4AL_4231650FC, Traes_6AL_210A6A5C5, Traes_7AL_DF5F14B2B, Traes_2DS_E11E98E1A, Traes_7AS_668B1DBD5, EPlTAEG00000000872, Traes_1BL_B5F7B6842, TRAES3BF099900020CFD_g, TRAES3BF001600020CFD_g,
Traes_7BL_5C4854227, Traes_5DL_BD1C8E19E, Traes_7DL_377AF30FF, Traes_3AS_40570C7F9, Traes_4BL_9A17EA3B7, Traes_2BL_740D59BE4, Traes_6AS_FDF16F4EA, Traes_4BL_33B99AAA6, Traes_5BL_3D4994647, Traes_1AL_D4D0050BD, TRAES3BF016200160CFD_g, Traes_4DL_A895A96F1, Traes_2AL_6B6086A7C, Traes_5DL_FE836DDD9, Traes_7BS_7D0156CE4, Traes_4AL_4697032BE, Traes_1DS_81B063D2B, Traes_3AS_30ABE694F, Traes_6AS_539B381F1, Traes_2AS_537A8D6B5, Traes_2BS_8684E0E15, Traes_3DL_0C2EBBEB7, Traes_4AL_A7DEE5A47, Traes_4BL_AB994752F, Traes_5BL_B1F704307,
EPlTAEG00000008976, TRAES3BF080600010CFD_g, Traes_7DS_D07DCD103, EPlTAEG00000009704, Traes_5DL_F2457EDE2, Traes_1BL_D646A187D, TRAES3BF010800100CFD_g, Traes_4AL_97D9897B41, TRAES3BF168400020CFD_g, Traes_7BL_357D2CB7B, TRAES3BF143500010CFD_g, TRAES3BF044200020CFD_g

Regulon: Traes_6AS_7B3C53009 targets
